Vesicle trafficking > ER export trafficking > Coat protein II (COPII) coatomer machinery > coat protein recruiting
Chlamydomonas reinhardtii, MapMan bin assignment (PLAZA 5.0)

Identifier: 22.1.1.2
Parent bin: Vesicle trafficking > ER export trafficking > Coat protein II (COPII) coatomer machinery
Child terms with annotated genes: Vesicle trafficking > ER export trafficking > Coat protein II (COPII) coatomer machinery > coat protein recruiting > small GTPase (Sar1) (1); Vesicle trafficking > ER export trafficking > Coat protein II (COPII) coatomer machinery > coat protein recruiting > Sar1-GTPase-regulating protein (Sec16) (1)

Vesicle trafficking > ER export trafficking > Coat protein II (COPII) coatomer machinery > coat protein recruiting > small GTPase (Sar1) (1):
- CHLRE_11g468300v5 (uncharacterized protein)

Vesicle trafficking > ER export trafficking > Coat protein II (COPII) coatomer machinery > coat protein recruiting > Sar1-GTPase-regulating protein (Sec16) (1):
- CHLRE_01g008850v5 (uncharacterized protein)
